Organism: Streptomyces taklimakanensis. Proteins placed by automatic annotation (unreviewed entries).

Sub-pathway: 4-amino-2-methyl-5-diphosphomethylpyrimidine from 5-amino-1-(5-phospho-D-ribosyl)imidazole
Step 2 of 3: hydroxymethylpyrimidine kinase (EC 2.7.1.49); phosphooxymethylpyrimidine kinase (EC 2.7.4.7). Genes: thiD (F0L17_19050, A0A6G2BFW4)
  4-amino-5-hydroxymethyl-2-methylpyrimidine + ATP = 4-amino-2-methyl-5-(phosphooxymethyl)pyrimidine + ADP + H(+) [RHEA:23096]
  4-amino-2-methyl-5-(phosphooxymethyl)pyrimidine + ATP = 4-amino-2-methyl-5-(diphosphooxymethyl)pyrimidine + ADP [RHEA:19893]

Sub-pathway: thiamine phosphate from 4-amino-2-methyl-5-diphosphomethylpyrimidine and 4-methyl-5-(2-phosphoethyl)-thiazole
Step 1 of 1: thiamine phosphate synthase (EC 2.5.1.3). Genes: thiE (F0L17_05835, A0A6G2B8R7)
  2-(2-carboxy-4-methylthiazol-5-yl)ethyl phosphate + 4-amino-2-methyl-5-(diphosphooxymethyl)pyrimidine + 2 H(+) = thiamine phosphate + CO2 + diphosphate [RHEA:47848]
  4-methyl-5-(2-phosphooxyethyl)-thiazole + 4-amino-2-methyl-5-(diphosphooxymethyl)pyrimidine + H(+) = thiamine phosphate + diphosphate [RHEA:22328]
  2-[(2R,5Z)-2-carboxy-4-methylthiazol-5(2H)-ylidene]ethyl phosphate + 4-amino-2-methyl-5-(diphosphooxymethyl)pyrimidine + 2 H(+) = thiamine phosphate + CO2 + diphosphate [RHEA:47844]

Sub-pathway: thiamine diphosphate from thiamine phosphate
Step 1 of 1: thiamine-phosphate kinase (EC 2.7.4.16). Genes: thiL (F0L17_19045, A0A6G2BGC7)
  thiamine phosphate + ATP = thiamine diphosphate + ADP [RHEA:15913]

Not placed at a step:
Member: glycine oxidase (EC 1.4.3.19). Genes: thiO (F0L17_05850, A0A6G2B8W0)
  glycine + O2 + H2O = glyoxylate + H2O2 + NH4(+) [RHEA:11532]
Member: phosphomethylpyrimidine synthase (EC 4.1.99.17). Genes: thiC (F0L17_13120, A0A6G2BCN4)
  5-amino-1-(5-phospho-beta-D-ribosyl)imidazole + S-adenosyl-L-methionine = 4-amino-2-methyl-5-(phosphooxymethyl)pyrimidine + CO + 5'-deoxyadenosine + formate + L-methionine + 3 H(+) [RHEA:24840]
Member: thiazole synthase (EC 2.8.1.10). Genes: thiG (F0L17_05860, A0A6G2B963)
  [ThiS sulfur-carrier protein]-C-terminal-Gly-aminoethanethioate + 2-iminoacetate + 1-deoxy-D-xylulose 5-phosphate = [ThiS sulfur-carrier protein]-C-terminal Gly-Gly + 2-[(2R,5Z)-2-carboxy-4-methylthiazol-5(2H)-ylidene]ethyl phosphate + 2 H2O + H(+) [RHEA:26297]

Pathway: thiamine diphosphate biosynthesis (cofactor biosynthesis) in Streptomyces taklimakanensis.
